Alpha-glycerophosphate cycle in Aedes aegypti

Class: Phospholipid metabolism. Proteins placed by automatic annotation (unreviewed entries).

Member: glycerol-3-phosphate dehydrogenase (NAD(+)) (EC 1.1.1.8). Genes: 5571293 (Q17KS4)
  sn-glycerol 3-phosphate + NAD(+) = dihydroxyacetone phosphate + NADH + H(+) [RHEA:11092]
